# Protein biosynthesis > cytosolic ribosome > large subunit (LSU) > LSU proteome component > RPL36a component

Organism: Cyanidioschyzon merolae
Source: MapMan bin assignment (Mercator4 X4, Ensembl Plants 39)

Genes assigned to this bin (1):
- CYME_CMC044C (60S ribosomal protein L44)

Identifier: 17.1.1.1.38
Parent bin: Protein biosynthesis > cytosolic ribosome > large subunit (LSU) > LSU proteome component
